Glutathione biosynthesis in Marinilactibacillus piezotolerans

Class: Sulfur metabolism. Proteins placed by automatic annotation (unreviewed entries).

Sub-pathway: glutathione from L-cysteine and L-glutamate
Step 1 of 2: glutamate--cysteine ligase (EC 6.3.2.2); glutathione synthase (EC 6.3.2.3). Genes: gshAB (SAMN04488569_101716, A0A1I3XUY2)
  L-cysteine + L-glutamate + ATP = gamma-L-glutamyl-L-cysteine + ADP + phosphate + H(+) [RHEA:13285]
  gamma-L-glutamyl-L-cysteine + glycine + ATP = glutathione + ADP + phosphate + H(+) [RHEA:13557]
